# RNA processing > organelle machinery > RNA modification > C-to-U RNA editing > PPR-type RNA editing factor activities > RNA editing factor (DYW7)

Organism: Olea europaea
Source: MapMan bin assignment (PLAZA 5.0)

Genes assigned to this bin (1):
- Oeu030605.1

Identifier: 16.11.3.3.4.32
Parent bin: RNA processing > organelle machinery > RNA modification > C-to-U RNA editing > PPR-type RNA editing factor activities
